A KEGG organism pathway
Organism: Pyrobaculum calidifontis (Prokaryotes > Archaea > Thermoproteota > Pyrobaculum)
Derived from the reference map by orthology, which does not show that the pathway is active here.

[Reactions]
  1-Hydroxymethylnaphthalene => 1-Naphthaldehyde. 1-Hydroxymethylnaphthalene + NAD+ <=> 1-Naphthaldehyde + NADH + H+ (R06917, EC 1.1.1.1). Catalysed by alcohol dehydrogenase: Pcal_1581; alcohol dehydrogenase, propanol-preferring: Pcal_1311.
  (2-Naphthyl)methanol => 2-Naphthaldehyde. (2-Naphthyl)methanol + NAD+ <=> 2-Naphthaldehyde + NADH + H+ (R06927, EC 1.1.1.1). Catalysed by alcohol dehydrogenase: Pcal_1581; alcohol dehydrogenase, propanol-preferring: Pcal_1311.

The pathway described above: Naphthalene degradation - Pyrobaculum calidifontis
KEGG pathway pcl00626
Class: Metabolism > Xenobiotics biodegradation and metabolism
